Glyoxylate cycle in Rivihabitans pingtungensis

Class: Carbohydrate metabolism. Proteins placed by automatic annotation (unreviewed entries).

Sub-pathway: (S)-malate from isocitrate
Step 2 of 2: malate synthase (EC 2.3.3.9). Genes: glcB (DFR34_101237, A0A318L266)
  glyoxylate + acetyl-CoA + H2O = (S)-malate + CoA + H(+) [RHEA:18181]
